Glycerol degradation via glycerol kinase pathway in Plasmodium yoelii 17X

Class: Polyol metabolism. Proteins placed by automatic annotation (unreviewed entries).

Other members. Genes: YYC_00284 (V7PSB4)
